Methionine Metabolism in Erythrobacter flavus VG1
Subsystem of EMBL GEMs Erythrobacter flavus VG1, a genome-scale metabolic model of Erythrobacter flavus VG1. It holds 15 reactions and 13 genes.
The model file names no subsystems; reactions are grouped by the subsystem or pathway that their identifiers have in BiGG, VMH, KEGG or MetaCyc, so a group may be only a fragment of its pathway.

reaction | equation | compartment | EC | gene rule | PMID
Cystathionine b-lyase | L-Cystathionine + H2O => L-Homocysteine + Ammonium + Pyruvate | cytosol | 4.4.1.8 | WP_067502445.1 | -
Adenosylhomocysteinase | S-Adenosyl-L-homocysteine + H2O <=> Adenosine + L-Homocysteine | cytosol | 3.3.1.1 | WP_067504151.1 | -
Methionine synthase | 5-Methyltetrahydrofolate + L-Homocysteine => H+ + L-Methionine + 5,6,7,8-Tetrahydrofolate | cytosol | 2.1.1.13 | WP_067462181.1 | -
Methionine adenosyltransferase | ATP + H2O + L-Methionine => S-Adenosyl-L-methionine + Phosphate + Diphosphate | cytosol | 2.5.1.6 | WP_094062382.1 | -
Cytosine 5 methyltransferase | S-Adenosyl-L-methionine + Cytosine <=> S-Adenosyl-L-homocysteine + H+ + 5-Methylcytosine | cytosol | 2.1.1.37 | - | -
Methionine g lyase | H2O + L-Methionine => 2-Oxobutanoate + Ammonium + Methanethiol | cytosol | 4.4.1.11 | WP_094063861.1 | -
Methionine oxidation (spontaneous) | Hydrogen peroxide + L-Methionine => H2O + L-Methionine Sulfoxide | cytosol | - | none (spontaneous) | -
L-methionine-S-oxide reductase | L-Methionine Sulfoxide + Reduced thioredoxin => H2O + L-Methionine + Oxidized thioredoxin | cytosol | 1.8.4.14 | msrB or WP_094062235.1 or (trxA and WP_067468699.1) or (trxA and WP_094062235.1) | -
Methionine oxidation 2 (spontaneous) | Hydrogen peroxide + L-Methionine => H2O + L-methionine-R-sulfoxide | cytosol | - | none (spontaneous) | -
L-methionine-R-sulfoxide reductase | L-methionine-R-sulfoxide + Reduced thioredoxin => H2O + L-Methionine + Oxidized thioredoxin | cytosol | 1.8.4.14 | msrB or (trxA and msrB) or (trxA and WP_094063970.1) | -
METS | 5-Methyltetrahydrofolate + L-Homocysteine => L-Methionine + 5,6,7,8-Tetrahydrofolate | cytosol | 2.1.1.13 | WP_067462181.1 | -
Homoserine O trans acetylase | Acetyl-CoA + L-Homoserine <=> CoA + O Acetyl L homoserine | cytosol | 2.3.1.31 | WP_094063243.1 or WP_094063919.1 or (WP_094063918.1 and WP_094063919.1) | -
O acetylhomoserine  thiol  lyase | Hydrogen sulfide + O Acetyl L homoserine => Acetate + H+ + L-Homocysteine | cytosol | 2.5.1.49 | WP_094063243.1 | -
Homoserine O-succinyltransferase | L-Homoserine + Succinyl-CoA => CoA + O-Succinyl-L-homoserine | cytosol | 2.3.1.46 | - | -
O-succinylhomoserine lyase (H2S) | Hydrogen sulfide + O-Succinyl-L-homoserine => H+ + L-Homocysteine + Succinate | cytosol | 2.5.1.48 | WP_094063243.1 | -

Genes: WP_067504151.1, WP_094063243.1, WP_067502445.1, WP_094063919.1, WP_094063918.1, WP_094062382.1, WP_094063861.1, WP_067462181.1, msrB, WP_094062235.1, trxA, WP_067468699.1, WP_094063970.1